5-phospho-alpha-D-ribose 1-diphosphate biosynthesis in Rubripirellula reticaptiva

Class: Metabolic intermediate biosynthesis. Proteins placed by automatic annotation (unreviewed entries).

Sub-pathway: 5-phospho-alpha-D-ribose 1-diphosphate from D-ribose 5-phosphate (route I)
Step 1 of 1: ribose-phosphate diphosphokinase (EC 2.7.6.1). Genes: prs (Poly59_52540, A0A5C6ELB8)
  D-ribose 5-phosphate + ATP = 5-phospho-alpha-D-ribose 1-diphosphate + AMP + H(+) [RHEA:15609]
